Organism: Aramus guarauna. Proteins placed by automatic annotation (unreviewed entries).

Member: phosphoenolpyruvate carboxykinase (GTP) (EC 4.1.1.32). Genes: Pck1 (ARAGUA_R06098, A0A7L1SGP4)
  oxaloacetate + GTP = phosphoenolpyruvate + GDP + CO2 [RHEA:10388]
  L-seryl-[protein] + GTP = O-phospho-L-seryl-[protein] + GDP + H(+) [RHEA:64020]
Member: fructose-bisphosphatase (EC 3.1.3.11). Genes: Fbp2 (ARAGUA_R02740, A0A7L1T2H9)
  beta-D-fructose 1,6-bisphosphate + H2O = beta-D-fructose 6-phosphate + phosphate [RHEA:11064]
Member: glucose-6-phosphatase (EC 3.1.3.9). Genes: G6pc (ARAGUA_R12053, A0A7L1SXA0), G6pc2 (ARAGUA_R01590, A0A7L1T2Q2)
  D-glucose 6-phosphate + H2O = D-glucose + phosphate [RHEA:16689]
Member: triose-phosphate isomerase (EC 5.3.1.1); methylglyoxal synthase (EC 4.2.3.3). Genes: Tpi1 (ARAGUA_R09409, A0A7L1T4U2)
  D-glyceraldehyde 3-phosphate = dihydroxyacetone phosphate [RHEA:18585]
  dihydroxyacetone phosphate = methylglyoxal + phosphate [RHEA:17937]

Pathway: gluconeogenesis (carbohydrate biosynthesis) in Aramus guarauna.
